UDP-alpha-D-xylose biosynthesis in Helicocarpus griseus UAMH5409

Class: Nucleotide-sugar biosynthesis. Proteins placed by automatic annotation (unreviewed entries).

Sub-pathway: UDP-alpha-D-xylose from UDP-alpha-D-glucuronate
Step 1 of 1: UDP-glucuronate decarboxylase (EC 4.1.1.35). Genes: AJ79_03429 (A0A2B7XYK6)
  UDP-alpha-D-glucuronate + H(+) = UDP-alpha-D-xylose + CO2 [RHEA:23916]
